Protein lipoylation via endogenous pathway in Cupriavidus gilardii J11

Class: Protein modification. Proteins placed by automatic annotation (unreviewed entries).

Sub-pathway: protein N(6)-(lipoyl)lysine from octanoyl-[acyl-carrier-protein]
Step 1 of 2: lipoyl(octanoyl) transferase (EC 2.3.1.181). Genes: lipB (L602_002600000470, A0A562BJC2)
  octanoyl-[ACP] + L-lysyl-[protein] = N(6)-octanoyl-L-lysyl-[protein] + holo-[ACP] + H(+) [RHEA:17665]
Step 2 of 2: lipoyl synthase (EC 2.8.1.8). Genes: lipA (L602_002600000460, A0A562BJY4)
  [[Fe-S] cluster scaffold protein carrying a second [4Fe-4S](2+) cluster] + N(6)-octanoyl-L-lysyl-[protein] + 2 oxidized [2Fe-2S]-[ferredoxin] + 2 S-adenosyl-L-methionine + 4 H(+) = [[Fe-S] cluster scaffold protein] + N(6)-[(R)-dihydrolipoyl]-L-lysyl-[protein] + 4 Fe(3+) + 2 hydrogen sulfide + 2 5'-deoxyadenosine + 2 L-methionine + 2 reduced [2Fe-2S]-[ferredoxin] [RHEA:16585]
